# Monobactam biosynthesis - Thermoanaerobacterium thermosaccharolyticum DSM 571
KEGG pathway ttm00261
Organism: Thermoanaerobacterium thermosaccharolyticum DSM 571 (Prokaryotes > Bacteria > Clostridia > Thermoanaerobacterium)
Derived from the reference map by orthology, which does not show that the pathway is active here.
Class: Metabolism > Biosynthesis of other secondary metabolites

Monobactams are beta-lactam antibiotics containing a monocyclic beta-lactam nucleus, which is structurally different from penicillin and cephalosporin core structures with another fused ring. This diagram shows biosynthesis of nocardicin A, a naturally occurring monobactam, via the pentapeptide formed by condensation of L-4-hydroxyphenylglycine (L-pHPG), L-arginine and L-serine. Other naturally occurring monobactams are also shown but the biosynthetic pathway is not yet fully characterized. Sulfazecin and other 3-aminomonobactamic acid derivatives are derived from serine or threonine, and tabtoxinine-beta-lactam is a phytotoxin. Aztreonam, a synthetic monobactam originally isolated as SQ 26,180 from Chromobacterium violaceum, is the first clinically used monobactam.

## Reactions
  L-Aspartate => 4-Phospho-L-aspartate. ATP + L-Aspartate <=> ADP + 4-Phospho-L-aspartate (R00480, EC 2.7.2.4). Catalysed by aspartate kinase: Tthe_1398.
  Sulfate => Adenylyl sulfate. ATP + Sulfate <=> Diphosphate + Adenylyl sulfate (R00529, EC 2.7.7.4). Catalysed by sulfate adenylyltransferase subunit 1: Tthe_1587; sulfate adenylyltransferase subunit 2: Tthe_1588.
  Pyruvate + L-Aspartate 4-semialdehyde => (2S,4S)-4-Hydroxy-2,3,4,5-tetrahydrodipicolinate. L-Aspartate 4-semialdehyde + Pyruvate <=> (2S,4S)-4-Hydroxy-2,3,4,5-tetrahydrodipicolinate + H2O (R10147, EC 4.3.3.7). Catalysed by 4-hydroxy-tetrahydrodipicolinate synthase: Tthe_0167, Tthe_1060.
  (2S,4S)-4-Hydroxy-2,3,4,5-tetrahydrodipicolinate => 2,3,4,5-Tetrahydrodipicolinate. 2,3,4,5-Tetrahydrodipicolinate + NAD+ + H2O <=> (2S,4S)-4-Hydroxy-2,3,4,5-tetrahydrodipicolinate + NADH + H+ (R04198, EC 1.17.1.8). Catalysed by 4-hydroxy-tetrahydrodipicolinate reductase: Tthe_1059.
  (2S,4S)-4-Hydroxy-2,3,4,5-tetrahydrodipicolinate => 2,3,4,5-Tetrahydrodipicolinate. 2,3,4,5-Tetrahydrodipicolinate + NADP+ + H2O <=> (2S,4S)-4-Hydroxy-2,3,4,5-tetrahydrodipicolinate + NADPH + H+ (R04199, EC 1.17.1.8). Catalysed by 4-hydroxy-tetrahydrodipicolinate reductase: Tthe_1059.

## Other genes on the map
  Tthe_1061: aspartate-semialdehyde dehydrogenase [K00133; EC 1.2.1.11]

## Compounds on the reference map, across all species
S-Adenosyl-L-methionine; Pyruvate; L-Aspartate; Sulfate; L-Arginine; L-Serine; L-Tyrosine; L-Threonine; Adenylyl sulfate; L-Aspartate 4-semialdehyde; Isonocardicin A; 3-(4-Hydroxyphenyl)pyruvate; Nocardicin E; Nocardicin A; 4-Phospho-L-aspartate; (S)-4-Hydroxymandelate; 4-Hydroxyphenylglyoxylate; 2,3,4,5-Tetrahydrodipicolinate; N-Acetyl-L-2-amino-6-oxopimelate; L-4-Hydroxyphenylglycine; SQ 26180; Nocardicin C; Isonocardicin C; Nocardicin G; (2S,4S)-4-Hydroxy-2,3,4,5-tetrahydrodipicolinate; C20911; C20912; C20913; C20914; C20915; C20916; Tabtoxin; Tabtoxinine-beta-lactam; Isotabtoxin; Tabtoxinine-delta-lactam; N1-Acetyl-tabtoxinine-beta-lactam; Sulfazecin; MM 42842; 3alpha-Hydroxy-3-aminoacylmonobactamic acid

## Related pathways
  Alanine, aspartate and glutamate metabolism; Glycine, serine and threonine metabolism; Lysine biosynthesis; Phenylalanine, tyrosine and tryptophan biosynthesis
